A KEGG organism pathway
Organism: Burkholderia glumae BGR1 (Prokaryotes > Bacteria > Betaproteobacteria > Burkholderia)
The steps and any description are KEGG's general ones. This genome's genes are matched to them by orthology.

Genes:
- bglu_1g08370: Exonuclease, DNA polymerase III, epsilon subunit family/GIY-YIG catalytic domain-containing protein [K02342; EC 2.7.7.7]
- bglu_1g11290: DNA polymerase III subunit epsilon [K02342; EC 2.7.7.7]
- bglu_1g26540: DNA polymerase III subunit alpha [K02337; EC 2.7.7.7]
- bglu_1g14350: DNA polymerase III, subunits gamma and tau [K02343; EC 2.7.7.7]
- bglu_1g13800: DNA polymerase III subunit delta' [K02341; EC 2.7.7.7]
- bglu_1g05480: DNA polymerase III subunit delta [K02340; EC 2.7.7.7]
- bglu_1g28290: DNA polymerase III subunit chi [K02339; EC 2.7.7.7]
- bglu_1g00020: DNA polymerase III, beta subunit [K02338; EC 2.7.7.7]
- bglu_1g13980: Replicative DNA helicase [K02314; EC 5.6.2.3]
- bglu_1g20560: Replicative DNA helicase [K02314; EC 5.6.2.3]
- bglu_2g15880: DNA primase [K02316; EC 2.7.7.101]
- bglu_1g31070: Single-strand DNA-binding protein [K03111]
- bglu_1g11300: RNase H [K03469; EC 3.1.26.4]
- bglu_1g12870: Ribonuclease HII [K03470; EC 3.1.26.4]
- bglu_2g16010: DNA polymerase I [K02335; EC 2.7.7.7]
- bglu_1g12650: DNA ligase, NAD-dependent [K01972; EC 6.5.1.2]

This pathway is DNA replication - Burkholderia glumae BGR1.
KEGG pathway bgl03030
Class: Genetic Information Processing > Replication and repair
